Protoheme biosynthesis in Pontibacter actiniarum

Class: Porphyrin-containing compound metabolism. Proteins placed by automatic annotation (unreviewed entries).

Sub-pathway: protoheme from protoporphyrin-IX
Step 1 of 1: protoporphyrin ferrochelatase (EC 4.98.1.1); coproporphyrin ferrochelatase (EC 4.99.1.9). Genes: hemH (CA264_15130, A0A1X9YUX0)
  heme b + 2 H(+) = protoporphyrin IX + Fe(2+) [RHEA:22584]
  Fe-coproporphyrin III + 2 H(+) = coproporphyrin III + Fe(2+) [RHEA:49572]

Not placed at a step:
Member: coproporphyrinogen III oxidase (coproporphyrin-forming) (EC 1.3.3.15). Genes: CA264_01575 (A0A1X9YMZ0)
  coproporphyrinogen III + 3 O2 = coproporphyrin III + 3 H2O2 [RHEA:43436]
